Organism: Citrus clementina
Source: MapMan bin assignment (PLAZA 5.0)

Genes assigned to this bin (1):
- LOC18051091 (E3 ubiquitin-protein ligase RHA2A)

MapMan bin: Phytohormone action > abscisic acid > perception and signalling > signal transducer (RHA2)
Identifier: 11.1.2.3
Parent bin: Phytohormone action > abscisic acid > perception and signalling
